2026240.29 (emmamglass/ProbioticsAndWomensHealth): Biotin metabolism
Organism: Klebsiella quasivariicola
7 reactions and 13 genes.
The model file names no subsystems; reactions are grouped by the subsystem or pathway that their identifiers have in BiGG, VMH, KEGG or MetaCyc, so a group may be only a fragment of its pathway.
Gene identifiers with a prefix, such as gsu:GSU2628, appear to be sequence matches in KEGG and can belong to other species.

reaction | equation | compartment | EC | gene rule | PMID
rxn16573_c: Pimelyl-[Acyl-Carrier Protein] Methyl Ester Hydrolase | O-[S-(6-methoxycarbonylhexanoyl)pantetheine-4'-phosphoryl]-L-serine(1-) residue + H2O ⇌ 7-Hydroxy-7-oxoheptanoyl-[acyl-carrier protein] + Methanol | cytosol | 3.1.1.85 | gsu:GSU2628 or kqv:B8P98_01730 | -
rxn02297_c: 6-Carboxyhexanoyl-Coa:L-Alanine C-Carboxyhexanoyltransferase (Decarboxylating) | Pimeloyl-CoA + L-Alanine + H+ ⇌ 8-Amino-7-oxononanoate + CoA + CO2 | cytosol | 2.3.1.47 | kqv:B8P98_19650 | -
rxn27779_c: 7,8-diaminonanoate transaminase | S-Adenosyl-L-methionine + 8-Amino-7-oxononanoate ⇌ S-Adenosyl-4-methylthio-2-oxobutanoate + 7-8-Diaminononanoate | cytosol | 2.6.1.62 | kqv:B8P98_19660 | -
rxn27785_c: 7,8-Diaminononanoate:carbon-dioxide cyclo-ligase | 7-8-Diaminononanoate + ATP + CO2 → Dethiobiotin + ADP + Phosphate + 3 H+ | cytosol | 6.3.3.3 | kqv:B8P98_14615 or sgl:SG1466 or kqv:B8P98_19640 | -
rxn16385_c: S-Adenosyl-L-Methionine:Malonyl-Coa O-Methyltransferase | S-Adenosyl-L-methionine + Malonyl-CoA ⇌ Malonyl-CoA methyl ester + S-Adenosyl-homocysteine | cytosol | 2.1.1.197 | kqv:B8P98_19645 or abg:Asbog_00230 or tho:SP60_05695 or msx:AU14_12120 | -
rxn00792_c: Biotin:CoA ligase (AMP-forming) | BIOT + ATP → Biotinyl-5-AMP + PPi | cytosol | 6.2.1.11, 6.3.4.10, 6.3.4.11 | thi:THI_0754 or kqu:AVR78_05615 | -
rxn06864_c: Biotinyl-5'-AMP:apo-[carboxylase] ligase (AMP-forming) | Apo-[carboxylase] + Biotinyl-5-AMP ⇌ AMP + 2 H+ + Holo-[carboxylase] | cytosol | 6.3.4.10, 6.3.4.11, 6.3.4.15 | thi:THI_0754 or kqu:AVR78_05615 | -

Genes: gsu:GSU2628, kqv:B8P98_01730, kqv:B8P98_19650, kqv:B8P98_19645, abg:Asbog_00230, tho:SP60_05695, msx:AU14_12120, kqv:B8P98_14615, sgl:SG1466, kqv:B8P98_19640, thi:THI_0754, kqu:AVR78_05615, kqv:B8P98_19660